(3E)-4,8-dimethylnona-1,3,7-triene biosynthesis I

Organism: Dioscorea rotundata
Source: DrotundataCyc enzyme list, placed on PMN pathways by enzyme name (computationally predicted pathway/genome database)

Reactions in order:
1. (2E,6E)-farnesyl diphosphate + H2O => (3S,6E)-nerolidol + diphosphate (EC 4.2.3.48; RXN-8616)
   enzyme: (3S)-nerolidol synthase, encoded by DRNTG_20069, DRNTG_21649
2. H+ + (3S,6E)-nerolidol + NADPH + dioxygen => (3E)-4,8-dimethylnona-1,3,7-triene + but-1-en-3-one + NADP+ + 2 H2O (EC 1.14.13; RXN-11911)
   no enzyme is linked to this step in the database
3. (2E,6E)-farnesyl diphosphate + H2O => (3R,6E)-nerolidol + diphosphate (EC 4.2.3.49; RXN-11575)
   no enzyme is linked to this step in the database
4. H+ + (3R,6E)-nerolidol + NADPH + dioxygen => (3E)-4,8-dimethylnona-1,3,7-triene + but-1-en-3-one + NADP+ + 2 H2O (EC 1.14.13; RXN-8619)
   no enzyme is linked to this step in the database

Genes (2): DRNTG_20069, DRNTG_21649

Identifier: PWY-5434
Synonyms: nerolidol biosynthesis; 4,8-dimethyl-1,3(E),7-nonatriene biosynthesis; DMNT biosynthesis
Pathway class: (3E)-4,8-dimethylnona-1,3,7-triene biosynthesis
Linked pathways: (2E,6E)-farnesyl diphosphate -> trans, trans-farnesyl diphosphate biosynthesis
Evidence in the reference record: experimental
References: PMID 12481088, 10805454, 16580034, 10482672, 11607499, 15796607

Summary (from the reference record of this pathway):
General Background The two acyclic homoterpenes (3E)-4,8-dimethylnona-1,3,7-triene (DMNT) and 4,8,12-trimethyl-1,3,7,11-tridecatetraene (TMTT) are widespread constituents of flower fragrances. These homoterpenes are released from the foliage of many plant species following herbivore damage. These compounds are part of the arsenal used in plant tritrophic 'indirect defense', which uses the volatile compounds to attract predators of the herbivores and help them locate their prey so that they do less damage to the host plants [PMID 10517823, 16723271]. It has been suggested that DMNT might be stored as a β-glucoside of its sesquiterpenoid precursor (3S,6E)-nerolidol and is cleaved by a β-glucosidase contained in the regurgitant of the feeding insect. DMNT would then be generated by an oxidative degradation as exemplified in this pathway. Synthesis of sesquiterpenes occurs in the cytosol, however, several studies have shown that the isoprene units of DMNT originate both from the cytosolic mevalonate pathway I and the plastidic methylerythritol phosphate pathway [PMID 15796607, 16580034]. About This Pathway The FPP isoprenoid precursor to this pathway is first acted on by a terpene synthase to form nerolidol. Two different enantiomers may be formed. Different plant species have been observed to contain one or both of these enantiomers (see refs in ) and plant enzymes that produce both the R-enantiomer [PMID 12481088] and the S-enantiomer [PMID 10805454, 10482672] have been experimentally identified. The next step in the pathway is an oxidative degradation. This was long hypothesized to occur through the activity of a cytochrome p450 monooxygenase, but experimental proof was lacking until an Arabidopsis p450 enzyme, CYP82G1, was discovered that can catalyze the formation of DMNT from (3S,6E)-nerolidol when expressed in yeast [PMID 21088219]. CYP82G1 is unlikely to perform this function in planta because Arabidopsis thaliana col does not appear to have a nerolidol synthase. However, several potential orthologs of this enzyme in DMNT-producing species may be good candidates to test for DMNT synthase activty. For example, poplar produces DMNT [PMID 14756770] and has a member of the CYP82 family of enzymes, CYP82L2 with 53% amino acid identity to CYP82G1[PMID 21088219]. Although CYP82G1 acted on the (3S,6E)-nerolidol and a number of other plant species, such as Phaseolus lunatus (lima bean), exclusively act on the S-enantiomer, a broad survey of plants revealed that there are examples of species where both enantiomers can be used. And a direct test revealed that the R-enantiomer can be taken up and used by maize to produce DMNT [PMID 12481088]. Although there is now firm evidence that a cytochrome p450 enzyme can catalyze the formation of DMNT the exact mechanism of enzyme action is still being investigated. For instance, it is possible that CYP82G1 may promote the direct transformation of (3S,6E)-nerolidol to DMNT with the concomittant release of but-1-en-3-one as depicted in this pathway diagram. However, this reaction is labeled a "hypothetical" because this has not been experimentally verified. Interestingly, the formation of but-1-en-3-one has not been detected in reactions using an analogous compound TMTT when CYP82G1 is expressed in yeast (see TMTT biosynthesis)[PMID 21088219]. The authors state that but-1-en-3-one may not be detected because of its high chemical reactivity. However, it is also possible that a two-step conversion may occur that includes the formation of intermediate C-13 compound (E)-geranylacetone. This compound has been detected to exist in numerous plant species such as apple and Eucalyptus falcata [PMID 20860027, 20658674]. Several researchers have examined this (3S,6E)-nerolidol to DMNT chemical conversion in different plants ( and see refs in [PMID 21088219]), but further work will be required to clarify the exact manner in which the final step of this pathway is executed.
